Organism: Penicillium coprophilum. Proteins placed by automatic annotation (unreviewed entries).

Sub-pathway: acetyl-CoA from acetate
Step 1 of 2: acetate kinase (EC 2.7.2.1). Genes: PENCOP_c001G03923 (A0A1V6V7D8)
  acetate + ATP = acetyl phosphate + ADP [RHEA:11352]

Pathway: acetyl-CoA biosynthesis (metabolic intermediate biosynthesis) in Penicillium coprophilum.
